AMP biosynthesis via salvage pathway in Sphingomonas montanisoli

Class: Purine metabolism. Proteins placed by automatic annotation (unreviewed entries).

Sub-pathway: AMP from ADP
Step 1 of 1: adenylate kinase (EC 2.7.4.3). Genes: adk (FYJ91_05085, A0A5D9CDT0)
  AMP + ATP = 2 ADP [RHEA:12973]
